Galactose metabolism in Thalassotalea litorea

Class: Carbohydrate metabolism. Proteins placed by automatic annotation (unreviewed entries).

Member: galactokinase (EC 2.7.1.6). Genes: galK (FE810_09585, A0A5R9IL17)
  alpha-D-galactose + ATP = alpha-D-galactose 1-phosphate + ADP + H(+) [RHEA:13553]
Member: UDP-glucose--hexose-1-phosphate uridylyltransferase (EC 2.7.7.12). Genes: FE810_09580 (A0A5R9IIP5)
  alpha-D-galactose 1-phosphate + UDP-alpha-D-glucose = alpha-D-glucose 1-phosphate + UDP-alpha-D-galactose [RHEA:13989]
Member: UDP-glucose 4-epimerase (EC 5.1.3.2). Genes: galE (FE810_01635, A0A5R9IQ62)
  UDP-alpha-D-glucose = UDP-alpha-D-galactose [RHEA:22168]
